Creatine biosynthesis in Ophiocordyceps sinensis

Class: Amine and polyamine biosynthesis. Proteins placed by automatic annotation (unreviewed entries).

Other members. Genes: G6O67_005153 (A0A8H4V5U6)
